Carbohydrate metabolism > nucleotide sugar biosynthesis > nucleotide rhamnose biosynthesis > UDP-L-rhamnose synthase (RHM)
Chara braunii, MapMan bin assignment (PLAZA 5.0)

Identifier: 3.13.6.1
Parent bin: Carbohydrate metabolism > nucleotide sugar biosynthesis > nucleotide rhamnose biosynthesis

Genes assigned to this bin (3):
- CBR_g35045
- CBR_g994
- CBR_g996
